Lipid metabolism > fatty acid metabolism > endoplasmic reticulum-localized fatty acid elongase (FAE) system > fatty acid elongation complex > enoyl-CoA reductase (ECR)
Chenopodium quinoa, MapMan bin assignment (MapMan store resource 546)

Identifier: 5.1.6.1.5
Parent bin: Lipid metabolism > fatty acid metabolism > endoplasmic reticulum-localized fatty acid elongase (FAE) system > fatty acid elongation complex

Genes assigned to this bin (2):
- aur62014578-ra
- aur62039383-ra
